# Lysosome - Luteibacter flocculans
KEGG pathway lfl04142
Organism: Luteibacter flocculans (Prokaryotes > Bacteria > other Gammaproteobacteria > Luteibacter)
Projected from a reference pathway through KEGG orthologs, so not all of it need apply to this organism.
Class: Cellular Processes > Transport and catabolism

## Genes
* IM816_13245: DUF1211 domain-containing protein [K24915]
* IM816_17670: glycosyl hydrolase [K01201; EC 3.2.1.45]
* IM816_00705: alpha-L-fucosidase [K01206; EC 3.2.1.51]
* IM816_00475: family 20 glycosylhydrolase [K12373; EC 3.2.1.52]
* IM816_04390: family 20 glycosylhydrolase [K12373; EC 3.2.1.52]
* IM816_03565: glycoside hydrolase family 2 protein [K01192; EC 3.2.1.25]
* IM816_07505: N(4)-(beta-N-acetylglucosaminyl)-L-asparaginase [K01444; EC 3.5.1.26]
